EMBL GEMs Loktanella salsilacus DSM 16199: Central Metabolism
Organism: Loktanella salsilacus DSM 16199
5 reactions and 7 genes.
The model file names no subsystems; reactions are grouped by the subsystem or pathway that their identifiers have in BiGG, VMH, KEGG or MetaCyc, so a group may be only a fragment of its pathway.

1. Glycerol-3-phosphate dehydrogenase (FAD) (G3PD), EC 1.1.99.5
   FAD + Glycerol 3-phosphate => Dihydroxyacetone phosphate + FADH2  (cytosol)
   Genes: WP_090185917.1

2. Gamma-hydroxybutyrate dehydrogenase (NADPH) (GHBDHy), EC 1.1.1.-, 1.1.1.
   H+ + NADPH + Succinic semialdehyde <=> Gamma-hydroxybutyrate + NADP+  (cytosol)
   Genes: WP_090188953.1

3. Inositol 2-dehydrogenase (INS2D), EC 1.1.1.18
   Myo-Inositol + NAD+ => H+ + NADH + 2-Inosose  (cytosol)
   Genes: WP_090190253.1 or WP_090191538.1

4. 3-oxoacid CoA-transferase (Succinyl-CoA: acetoacetate) (OCOAT1), EC 2.8.3.5
   Acetoacetate + Succinyl-CoA => Acetoacetyl-CoA + Succinate  (cytosol)
   Genes: WP_090185730.1 or KBW81_RS13465 or (WP_090185730.1 and KBW81_RS13465)

5. Pyruvate,phosphate dikinase. (PPDK), EC 2.7.9.1
   ATP + Phosphate + Pyruvate => AMP + H+ + Phosphoenolpyruvate + Diphosphate  (cytosol)
   Genes: WP_090189413.1

Genes: WP_090185917.1, WP_090188953.1, WP_090190253.1, WP_090191538.1, WP_090185730.1, KBW81_RS13465, WP_090189413.1